Organism: Glycine max
Source: MapMan bin assignment (PLAZA 5.0)

Genes assigned to this bin (2):
- LOC100782652 (replication factor C subunit 3)
- LOC100805231 (replication factor C subunit 3)

MapMan bin: Cell cycle organisation > DNA replication > elongation > DNA-tracking platform > PCNA sliding clamp loader complex > component RFC5
Identifier: 13.2.3.4.2.5
Parent bin: Cell cycle organisation > DNA replication > elongation > DNA-tracking platform > PCNA sliding clamp loader complex
